Alternate Carbon Metabolism in Moraxella caviae CCUG 355
Subsystem of EMBL GEMs Moraxella caviae CCUG 355, a genome-scale metabolic model of Moraxella caviae CCUG 355. It holds 32 reactions and 22 genes.
The model file names no subsystems; reactions are grouped by the subsystem or pathway that their identifiers have in BiGG, VMH, KEGG or MetaCyc, so a group may be only a fragment of its pathway.

reaction | equation | compartment | EC | gene rule | PMID
A5PISO: Arabinose-5-phosphate isomerase | D-Ribulose 5-phosphate <=> D-Arabinose 5-phosphate | cytosol | 5.3.1.13 | WP_078275830.1 | -
ACM6PH: N-acetylmuramate 6-phosphate hydrolase | N-acetylmuramate 6-phosphate + H2O => N-Acetyl-D-glucosamine 6-phosphate + D-Lactate | cytosol | 4.2.1.126 | - | -
ALCD1: Alcohol dehydrogenase (methanol) | Methanol + NAD+ <=> Formaldehyde + H+ + NADH | cytosol | 1.1.1.244 | WP_078276912.1 | -
ALCD19: Alcohol dehydrogenase (glycerol) | D-Glyceraldehyde + H+ + NADH <=> Glycerol + NAD+ | cytosol | 1.1.1.72 | WP_078276767.1 | -
GLYK: Glycerol kinase | ATP + Glycerol => ADP + Glycerol 3-phosphate + H+ | cytosol | 2.7.1.30 | WP_078276986.1 | -
G3PD2: Glycerol-3-phosphate dehydrogenase (NADP) | Glycerol 3-phosphate + NADP+ <=> Dihydroxyacetone phosphate + H+ + NADPH | cytosol | 1.1.1.94 | WP_078276427.1 | -
ALCD4: Alcohol dehydrogenase (butanol) | NAD+ + Butanol <=> Butanal + H+ + NADH | cytosol | 1.1.1, 1.1.1.- | - | -
ALDD4: Aldehyde dehydrogenase (butanal, NAD) | Butanal + H2O + NAD+ => Butyrate (n-C4:0) + 2 H+ + NADH | cytosol | - | WP_078276702.1 | -
ALDD3y: Aldehyde dehydrogenase (propanal, NADP) | H2O + NADP+ + Propanal => 2 H+ + NADPH + Propionate (n-C3:0) | cytosol | - | WP_078276737.1 | -
ACCOAL: Acetate-CoA ligase (ADP-forming) | ATP + CoA + Propionate (n-C3:0) => ADP + Phosphate + Propanoyl-CoA | cytosol | 6.2.1.13 | - | -
MCITS: 2-methylcitrate synthase | H2O + Oxaloacetate + Propanoyl-CoA => 2-Methylcitrate + CoA + H+ | cytosol | 2.3.3.5 | WP_078275938.1 | -
MCITD: 2-methylcitrate dehydratase | 2-Methylcitrate => Cis-2-Methylaconitate + H2O | cytosol | 4.2.1.79 | - | -
MICITDr: 2-methylisocitrate dehydratase | Cis-2-Methylaconitate + H2O <=> Methylisocitrate | cytosol | 4.2.1.99 | WP_078275668.1 or WP_078277213.1 | -
MCITL2: Methylisocitrate lyase | Methylisocitrate <=> Pyruvate + Succinate | cytosol | 4.1.3.30 | WP_078275939.1 | -
PPCSCT: Propanoyl-CoA: succinate CoA-transferase | Propanoyl-CoA + Succinate => Propionate (n-C3:0) + Succinyl-CoA | cytosol | 2.8.3.1 | WP_078276139.1 | -
PPAKr: Propionate kinase | ADP + Propanoyl phosphate <=> ATP + Propionate (n-C3:0) | cytosol | 2.7.2.15 | WP_078276915.1 | -
PTA2: Phosphate acetyltransferase | Phosphate + Propanoyl-CoA => CoA + Propanoyl phosphate | cytosol | 2.3.1.8 | WP_078276914.1 | -
CDGUNPD: 3,5-cyclic-nucleotide phosphodiesterase | H2O + Cyclic diguanosine monophosphate => H+ + 5-Phosphoguanylyl(3->5)guanosine | cytosol | - | WP_078276195.1 | -
FRUK: Fructose-1-phosphate kinase | ATP + D-Fructose 1-phosphate => ADP + D-Fructose 1,6-bisphosphate + H+ | cytosol | 2.7.1.56 | WP_078276994.1 | -
HEX7: Hexokinase (D-fructose:ATP) | ATP + D-Fructose => ADP + D-Fructose 6-phosphate + H+ | cytosol | 2.7.1.4 | - | -
MAN6PI: Mannose-6-phosphate isomerase | D-Mannose 6-phosphate <=> D-Fructose 6-phosphate | cytosol | 5.3.1.8 | WP_078277037.1 | -
HOPNTAL: 4-hydroxy-2-oxopentanoate aldolase | 4-Hydroxy-2-oxopentanoate => Acetaldehyde + Pyruvate | cytosol | 4.1.3.39 | - | -
ALDD2x: Aldehyde dehydrogenase (acetaldehyde, NAD) | Acetaldehyde + H2O + NAD+ => Acetate + 2 H+ + NADH | cytosol | 1.2.1.5 | WP_078276702.1 or WP_078276737.1 | -
ALDD2y: Aldehyde dehydrogenase (acetaldehyde, NADP) | Acetaldehyde + H2O + NADP+ => Acetate + 2 H+ + NADPH | cytosol | 1.2.1.5 | WP_078276737.1 | -
HPYRRx: Hydroxypyruvate reductase (NADH) | H+ + Hydroxypyruvate + NADH => (R)-Glycerate + NAD+ | cytosol | 1.1.1.81 | WP_078276752.1 | -
LCADi: Lactaldehyde dehydrogenase | H2O + L-Lactaldehyde + NAD+ => 2 H+ + L-Lactate + NADH | cytosol | 1.2.1.22 | WP_078276702.1 or WP_078276737.1 or WP_078276767.1 | -
PGLYCP: Phosphoglycolate phosphatase | 2-Phosphoglycolate + H2O => Glycolate + Phosphate | cytosol | 3.1.3.18 | WP_078276747.1 | -
PGMT: Phosphoglucomutase | D-Glucose 1-phosphate <=> D-Glucose 6-phosphate | cytosol | 5.4.2.5 | WP_078277269.1 | -
PMANM: Phosphomannomutase | D-Mannose 1-phosphate <=> D-Mannose 6-phosphate | cytosol | 5.4.2.8 | WP_078277269.1 | -
PPM: Phosphopentomutase | Alpha-D-Ribose 1-phosphate <=> Alpha-D-Ribose 5-phosphate | cytosol | 5.4.2, 5.4.2.2, 5.4.2.7 | WP_078277269.1 | -
TAUDO: Taurine dioxygenase | 2-Oxoglutarate + O2 + Taurine => Aminoacetaldehyde + CO2 + H+ + Sulfite + Succinate | cytosol | 1.14.11.17 | WP_078276055.1 | -
UDPG4E: UDPglucose 4-epimerase | UDPglucose <=> UDPgalactose | cytosol | 5.1.3.2 | WP_078277227.1 | -

Genes: WP_078275830.1, WP_078276912.1, WP_078276767.1, WP_078276702.1, WP_078276737.1, WP_078276195.1, WP_078276994.1, WP_078276427.1, WP_078276986.1, WP_078276752.1, WP_078277037.1, WP_078275939.1, WP_078275938.1, WP_078275668.1, WP_078277213.1, WP_078276747.1, WP_078277269.1, WP_078276915.1, WP_078276139.1, WP_078276914.1, WP_078276055.1, WP_078277227.1